Organism: Sphingopyxis italica. Proteins placed by automatic annotation (unreviewed entries).

Member: D-alanine--D-alanine ligase (EC 6.3.2.4). Genes: ddl (GGR90_000114, A0A7X6B7Q3)
  2 D-alanine + ATP = D-alanyl-D-alanine + ADP + phosphate + H(+) [RHEA:11224]
Member: UDP-N-acetylmuramate dehydrogenase (EC 1.3.1.98). Genes: murB (GGR90_000115, A0A7X6B808)
  UDP-N-acetyl-alpha-D-muramate + NADP(+) = UDP-N-acetyl-3-O-(1-carboxyvinyl)-alpha-D-glucosamine + NADPH + H(+) [RHEA:12248]
Member: glutamate racemase (EC 5.1.1.3). Genes: murI (GGR90_001894, A0A7X6B8W1)
  L-glutamate = D-glutamate [RHEA:12813]
Member: UDP-N-acetylmuramoyl-L-alanine--D-glutamate ligase (EC 6.3.2.9). Genes: murD (GGR90_000119, A0A7X5XQ93)
  UDP-N-acetyl-alpha-D-muramoyl-L-alanine + D-glutamate + ATP = UDP-N-acetyl-alpha-D-muramoyl-L-alanyl-D-glutamate + ADP + phosphate + H(+) [RHEA:16429]
Member: UDP-N-acetylglucosamine 1-carboxyvinyltransferase (EC 2.5.1.7). Genes: murA (GGR90_002570, A0A7X6B9S9)
  phosphoenolpyruvate + UDP-N-acetyl-alpha-D-glucosamine = UDP-N-acetyl-3-O-(1-carboxyvinyl)-alpha-D-glucosamine + phosphate [RHEA:18681]
Member: UDP-N-acetylmuramate--L-alanine ligase (EC 6.3.2.8). Genes: murC (GGR90_000116, A0A7X6B759)
  UDP-N-acetyl-alpha-D-muramate + L-alanine + ATP = UDP-N-acetyl-alpha-D-muramoyl-L-alanine + ADP + phosphate + H(+) [RHEA:23372]
Member: UDP-N-acetylmuramoyl-L-alanyl-D-glutamate--2,6-diaminopimelate ligase (EC 6.3.2.13). Genes: murE (GGR90_000122, A0A7X5XMU6)
  UDP-N-acetyl-alpha-D-muramoyl-L-alanyl-D-glutamate + meso-2,6-diaminopimelate + ATP = UDP-N-acetyl-alpha-D-muramoyl-L-alanyl-gamma-D-glutamyl-meso-2,6-diaminopimelate + ADP + phosphate + H(+) [RHEA:23676]
Member: peptidoglycan glycosyltransferase (EC 2.4.99.28). Genes: mtgA (GGR90_000016, A0A7X5XML9), GGR90_001515 (A0A7X5XQB9), mrdB (GGR90_002155, A0A7X5XRJ7), GGR90_003680 (A0A7X5XV38), GGR90_001257 (A0A7X6B7W7), GGR90_003150 (A0A7X6BAX0)
  [GlcNAc-(1->4)-Mur2Ac(oyl-L-Ala-gamma-D-Glu-L-Lys-D-Ala-D-Ala)](n)-di-trans,octa-cis-undecaprenyl diphosphate + beta-D-GlcNAc-(1->4)-Mur2Ac(oyl-L-Ala-gamma-D-Glu-L-Lys-D-Ala-D-Ala)-di-trans,octa-cis-undecaprenyl diphosphate = [GlcNAc-(1->4)-Mur2Ac(oyl-L-Ala-gamma-D-Glu-L-Lys-D-Ala-D-Ala)](n+1)-di-trans,octa-cis-undecaprenyl diphosphate + di-trans,octa-cis-undecaprenyl diphosphate + H(+) [RHEA:23708]
Member: UDP-N-acetylmuramoyl-tripeptide--D-alanyl-D-alanine ligase (EC 6.3.2.10). Genes: murF (GGR90_000121, A0A7X5XMT7)
  D-alanyl-D-alanine + UDP-N-acetyl-alpha-D-muramoyl-L-alanyl-gamma-D-glutamyl-meso-2,6-diaminopimelate + ATP = UDP-N-acetyl-alpha-D-muramoyl-L-alanyl-gamma-D-glutamyl-meso-2,6-diaminopimeloyl-D-alanyl-D-alanine + ADP + phosphate + H(+) [RHEA:28374]
Member: phospho-N-acetylmuramoyl-pentapeptide-transferase (EC 2.7.8.13). Genes: mraY (GGR90_000120, A0A7X5XMS8)
  UDP-N-acetyl-alpha-D-muramoyl-L-alanyl-gamma-D-glutamyl-meso-2,6-diaminopimeloyl-D-alanyl-D-alanine + di-trans,octa-cis-undecaprenyl phosphate = di-trans,octa-cis-undecaprenyl diphospho-N-acetyl-alpha-D-muramoyl-L-alanyl-D-glutamyl-meso-2,6-diaminopimeloyl-D-alanyl-D-alanine + UMP [RHEA:28386]
Member: undecaprenyldiphospho-muramoylpentapeptide beta-N-acetylglucosaminyltransferase (EC 2.4.1.227). Genes: murG (GGR90_000117, A0A7X6B6U3)
  di-trans,octa-cis-undecaprenyl diphospho-N-acetyl-alpha-D-muramoyl-L-alanyl-D-glutamyl-meso-2,6-diaminopimeloyl-D-alanyl-D-alanine + UDP-N-acetyl-alpha-D-glucosamine = di-trans,octa-cis-undecaprenyl diphospho-[N-acetyl-alpha-D-glucosaminyl-(1->4)]-N-acetyl-alpha-D-muramoyl-L-alanyl-D-glutamyl-meso-2,6-diaminopimeloyl-D-alanyl-D-alanine + UDP + H(+) [RHEA:31227]
Other members. Genes: GGR90_000540 (A0A7X5XNJ5), GGR90_001571 (A0A7X5XQY0), GGR90_003213 (A0A7X5XVG5), amj (GGR90_000385, A0A7X6B890), murJ (GGR90_003167, A0A7X6B9L5)

Pathway: peptidoglycan biosynthesis (cell wall biogenesis) in Sphingopyxis italica.
